# Acylcarnitine Pentadeca-2,5,8-trienedioylcarnitine (SMP0124243, PW125699)

Organism: Homo sapiens
Category: Metabolite Pathway / Metabolic

## Summary
Pentadeca-2,5,8-trienedioylcarnitine is an acylcarnitine. The general role of acylcarnitines is to transport acyl-groups, organic acids and fatty acids, from the cytoplasm into the mitochondria so that they can be broken down to produce energy. As part of this process, pentadeca-2,5,8-trienedioic acid is first transported into the cell via the long-chain fatty acid transport protein 1 (FATP1). Once inside the cell it undergoes a reaction to form an acyl-CoA derivative called pentadeca-2,5,8-trienedioyl-CoA. This reaction is facilitated by the long-chain fatty-acid CoA ligase 1 protein, which adds a CoA moiety to appropriate acyl groups. Many acyl-CoA groups will then further react with other zwitterionic compounds such as carnitine (to form acylcarnitines) and amino acids (to form acyl amides). The carnitine needed to form acylcarnitines inside the cell is transported into the cell by the organic cation/carnitine transporter 2. In forming an acylcarnitine derivative, pentadeca-2,5,8-trienedioyl-CoA reacts with L-carnitine to form pentadeca-2,5,8-trienedioylcarnitine. This reaction is catalyzed by carnitine O-palmitoyltransferase. This enzyme resides in the mitochondrial outer membrane. While this reaction takes place, the pentadeca-2,5,8-trienedioylcarnitine is moved into the mitochondrial intermembrane space. Following the reaction, the newly synthesized acylcarnitine is transported into the mitochondrial matrix by a mitochondrial carnitine/acylcarnitine carrier protein found in the mitochondrial inner membrane. Once in the matrix, pentadeca-2,5,8-trienedioylcarnitine can react with the carnitine O-palmitoyltransferase 2 enzyme found in the mitochondrial inner membrane to once again form pentadeca-2,5,8-trienedioyl-CoA and L-carnitine. Pentadeca-2,5,8-trienedioyl-CoA then enters into the mitochondrial beta-oxidation pathway to form aceytl-CoA. Acetyl-CoA can go on to enter the TCA cycle, or it can react with L-carnitine to form L-acetylcarnitine in a reaction catalyzed by Carnitine O-acetyltransferase. This reaction can occur in both directions, and L-acetylcarnitine and CoA can react to form acetyl-CoA and L-carnitine in certain circumstances. Finally, acetyl-CoA in the cytosol can be catalyzed by acetyl-CoA carboxylase 1 to form malonyl-CoA, which inhibits the action of carnitine O-palmitoyltransferase 1, thereby preventing pentadeca-2,5,8-trienedioylcarnitine from forming and thereby preventing it from being transported into the mitochondria.

## Reactions among these elements
1. Malonyl-CoA => Acetyl-CoA + Carbon dioxide; enzyme: Malonyl-CoA decarboxylase, mitochondrial (MLYCD)
2. Acetyl-CoA + L-Carnitine <=> L-Acetylcarnitine + Coenzyme A; enzyme: Carnitine O-acetyltransferase (CRAT)
3. L-Acetylcarnitine + L-Carnitine => Acetyl-CoA + Coenzyme A; enzyme: Carnitine O-acetyltransferase (CRAT)
4. Acetyl-CoA => Malonyl-CoA; enzyme: Acetyl-CoA carboxylase 1 (ACACA)

## Proteins
Carnitine O-palmitoyltransferase 1, liver isoform (CPT1A, P50416); Long-chain fatty acid transport protein 1 (SLC27A1, Q6PCB7); Mitochondrial carnitine/acylcarnitine carrier protein (SLC25A20, O43772); Long-chain-fatty-acid--CoA ligase 1 (ACSL1, P33121); Acetyl-CoA carboxylase 1 (ACACA, Q13085); Malonyl-CoA decarboxylase, mitochondrial (MLYCD, O95822); Carnitine O-palmitoyltransferase 2, mitochondrial (CPT2, P23786); Carnitine O-acetyltransferase (CRAT, P43155); Transporter

## Genes in the diagram
SLC22A5

## Compounds and other labels in the diagram
Acetyl-CoA; Adenosine monophosphate; Adenosine triphosphate; Biotin; Carbon dioxide; Coenzyme A; Fatty Acids; L-Acetylcarnitine; L-Carnitine; Magnesium; Malonyl-CoA; Manganese; Pyrophosphate

## References
PMID 1607358, PMID 8584017, PMID 14702039, PMID 12189492, PMID 7892212